One subsystem of EMBL GEMs Leptospira kirschneri serovar Cynopteri str 3522 CT, a genome-scale metabolic model of Leptospira kirschneri serovar Cynopteri str 3522 CT: 58 reactions and 29 genes.
The model file names no subsystems; reactions are grouped by the subsystem or pathway that their identifiers have in BiGG, VMH, KEGG or MetaCyc, so a group may be only a fragment of its pathway.

1. 3-deoxy -D-manno-octulosonic -acid 8-phosphate synthase, EC 2.5.1.55
   D-Arabinose 5-phosphate + H2O + Phosphoenolpyruvate => 3-Deoxy-D-manno-octulosonate 8-phosphate + Phosphate  (cytosol)
   Genes: WP_016560424.1

2. 3-deoxy-manno-octulosonate-8-phosphatase, EC 3.1.3.45
   H2O + 3-Deoxy-D-manno-octulosonate 8-phosphate => 3-Deoxy-D-manno-2-octulosonate + Phosphate  (cytosol)
   Genes: WP_016748641.1

3. 3-deoxy-manno-octulosonate cytidylyltransferase, EC 2.7.7.38
   CTP + 3-Deoxy-D-manno-2-octulosonate => CMP-3-deoxy-D-manno-octulosonate + Diphosphate  (cytosol)
   Genes: WP_004753115.1

4. 3-deoxy-D-manno-octulosonic acid transferase, EC 2.4.99.12
   CMP-3-deoxy-D-manno-octulosonate + 2,3,2'3'-Tetrakis(beta-hydroxymyristoyl)-D-glucosaminyl-1,6-beta-D-glucosamine 1,4'-bisphosphate => CMP + H+ + KDO-lipid IV(A)  (cytosol)
   Genes: WP_004758360.1

5. 3-deoxy-D-manno-octulosonic acid transferase, EC 2.4.99.13
   CMP-3-deoxy-D-manno-octulosonate + KDO-lipid IV(A) => CMP + H+ + KDO(2)-lipid IV(A)  (cytosol)
   Genes: WP_004758360.1

6. Endotoxin Synthesis (lauroyl transferase), EC 2.3.1.241
   Dodecanoyl-ACP (n-C12:0ACP) + KDO(2)-lipid IV(A) => Acyl carrier protein + KDO(2)-lipid IV(A) with laurate  (cytosol)
   Genes: WP_016561090.1

7. UDP-N-acetylglucosamine acyltransferase, EC 2.3.1.129
   (R)-3-Hydroxytetradecanoyl-[acyl-carrier protein] + UDP-N-acetyl-D-glucosamine <=> Acyl carrier protein + UDP-3-O-(3-hydroxytetradecanoyl)-N-acetylglucosamine  (cytosol)
   Genes: WP_004751623.1 or (WP_000753030.1 and WP_004751623.1)

8. UDP-2-N-acetylglucose-2,3-diamine acyltransferase
   (R)-3-Hydroxytetradecanoyl-[acyl-carrier protein] + UDP-2-N-acetylglucose-2,3-diamine <=> Acyl carrier protein + H+ + UDP-3-N-(3-hydroxytetradecanoyl)-2-N-acetylglucosediamine  (cytosol)
   Genes: WP_004751623.1

9. UDP-3-N-2-N-acetylglucosediamine deacetylase
   H2O + UDP-3-N-(3-hydroxytetradecanoyl)-2-N-acetylglucosediamine => Acetate + UDP-3-N-(3-hydroxytetradecanoyl)-glucose-2,3-diamine  (cytosol)

10. UDP-3-N-(3-hydroxymyristoyl)glucosediamine 2-N-acyltransferase
   (R)-3-Hydroxytetradecanoyl-[acyl-carrier protein] + UDP-3-N-(3-hydroxytetradecanoyl)-glucose-2,3-diamine => Acyl carrier protein + H+ + UDP-2,3-bis(3-hydroxytetradecanoyl)glucosediamine  (cytosol)
   Genes: WP_016560972.1

11. Lipid A disaccaride synthase (glucosediaminyl)
   2,3-Bis(3-hydroxytetradecanoyl)-beta-D-glucosediamine 1-phosphate + UDP-2,3-bis(3-hydroxytetradecanoyl)glucosediamine => H+ + UDP + Lipid A Disaccharide (glucosediaminyl)  (cytosol)
   Genes: WP_004750697.1

12. Tetraacyldisaccharide 4'kinase (glucosediaminyl)
   ATP + Lipid A Disaccharide (glucosediaminyl) => ADP + H+ + 2,3,2'3'-Tetrakis(beta-hydroxymyristoyl)-D-glucosaminyl-1,6-beta-D-glucosediaminyl 1,4'-bisphosphate  (cytosol)
   Genes: WP_004759487.1

13. 3-deoxy-D-manno-octulosonic acid transferase (glucosediaminyl)
   CMP-3-deoxy-D-manno-octulosonate + 2,3,2'3'-Tetrakis(beta-hydroxymyristoyl)-D-glucosaminyl-1,6-beta-D-glucosediaminyl 1,4'-bisphosphate => CMP + H+ + KDO-lipid IV(A) (glucosediaminyl)  (cytosol)

14. 3-deoxy-D-manno-octulosonic acid transferase (glucosediaminyl)
   CMP-3-deoxy-D-manno-octulosonate + KDO-lipid IV(A) (glucosediaminyl) => CMP + H+ + KDO(2)-lipid IV(A) (glucosediaminyl)  (cytosol)

15. Endotoxin Synthesis (lauroyl transferase) (glucosediaminyl)
   Dodecanoyl-ACP (n-C12:0ACP) + KDO(2)-lipid IV(A) (glucosediaminyl) => Acyl carrier protein + KDO(2)-lipid IV(A) with laurate (glucosediaminyl)  (cytosol)

16. Endotoxin Synthesis (myristoyl transferase) (glucosediaminyl)
   Myristoyl-ACP (n-C14:0ACP) + KDO(2)-lipid IV(A) with laurate (glucosediaminyl) => Acyl carrier protein + KDO(2)-lipid (A) (glucosediaminyl)  (cytosol)

17. Heptosyltransferase I (LPS core synthesis) (glucosediaminyl)
   ADP-L-glycero-D-manno-heptose + KDO(2)-lipid (A) (glucosediaminyl) => ADP + H+ + Heptosyl-kdo2-lipidA (glucosediaminyl)  (cytosol)

18. Heptosyltransferase II (LPS core synthesis) (glucosediaminyl)
   ADP-L-glycero-D-manno-heptose + Heptosyl-kdo2-lipidA (glucosediaminyl) => ADP + H+ + Heptosyl-heptosyl-kdo2-lipidA (glucosediaminyl)  (cytosol)
   Genes: WP_025175836.1

19. Glucosyltransferase (LPS core synthesis) (glucosediamine) (glucosyl-(1->4Hep1)-heptosyl-(1->3)-heptosyl-(1->5)-kdo2-lipidA)
   UDPglucose + Heptosyl-heptosyl-kdo2-lipidA (glucosediaminyl) => H+ + UDP + Glucosyl-heptosyl-heptosyl-kdo2-lipidA (glucosediamine)  (cytosol)
   Genes: WP_004754748.1

20. Heptosyltransferase (LPS core synthesis) (glucosediamine) (heptosyl-(1->3Hep2)-glucosyl-(1->4Hep1)-heptosyl-(1->3)-heptosyl-(1->5)-kdo2-lipidA)
   ADP-L-glycero-D-manno-heptose + Glucosyl-heptosyl-heptosyl-kdo2-lipidA (glucosediamine) => ADP + H+ + Heptosyl-glucosyl-heptosyl-heptosyl-kdo2-lipidA (glucosediamine)  (cytosol)

21. Geobacter metallireucens modelified lipid A transport via ABC system (periplasm)
   ATP [cytosol] + H2O [cytosol] + Heptosyl-glucosyl-heptosyl-heptosyl-kdo2-lipidA (glucosediamine) [cytosol] => ADP [cytosol] + H+ [cytosol] + Phosphate [cytosol] + Heptosyl-glucosyl-heptosyl-heptosyl-kdo2-lipidA (glucosediamine) [periplasm]
   Genes: WP_085975058.1

22. 4-amino-4-deoxy-L-arabinotransferase (LPS lipid A modification, periplasmic face of membrane))
   Undecaprenyl phosphate-4-amino-4-deoxy-L-arabinose + Heptosyl-glucosyl-heptosyl-heptosyl-kdo2-lipidA (glucosediamine) => Undecaprenyl phosphate + 4-Amino-4-deoxy-L-arabinose modified core oligosaccharide lipid A (G. metallireducens, variant 2)  (periplasm)
   Genes: WP_004758521.1

23. G. metallireducens core lipid A transport via ABC system (periplasm to extracellular)
   ATP [cytosol] + H2O [cytosol] + 4-Amino-4-deoxy-L-arabinose modified core oligosaccharide lipid A (G. metallireducens, variant 2) [periplasm] => ADP [cytosol] + H+ [cytosol] + Phosphate [cytosol] + 4-Amino-4-deoxy-L-arabinose modified core oligosaccharide lipid A (G. metallireducens, variant 2) [extracellular space]

24. Undecaprenyl phosphate transport (cytoplasm to periplasm)
   Undecaprenyl phosphate [periplasm] => Undecaprenyl phosphate [cytosol]

25. Galactosyltransferase LPS O antigen biosynthesis
   Undecaprenyl phosphate + UDPgalactose => UMP + Undecaprenyl-diphosphate-galactose  (cytosol)

26. Rhamnosyl transferase LPS O antigen biosynthesis
   DTDP-L-rhamnose + Undecaprenyl-diphosphate-galactose => DTDP + H+ + Undecaprenyl-diphosphate-galactose-rhamnose  (cytosol)

27. Mannosyl transferase LPS O antigen biosynthesis
   GDP-D-mannose + Undecaprenyl-diphosphate-galactose-rhamnose => GDP + H+ + Undecaprenyl-diphosphate-galactose-rhamnose-mannose  (cytosol)

28. Abequosyl transferase LPS O antigen biosynthesis
   Undecaprenyl-diphosphate-galactose-rhamnose-mannose + CDP-abequose => CDP + H+ + Undecaprenyl diphosphate galactose-rhamnose-mannose-abequose  (cytosol)

29. UDP-N-2,N-3-di-(3-hydroxyacyl)glucosediamine pyrophosphatase
   H2O + UDP-2,3-bis(3-hydroxytetradecanoyl)glucosediamine => 2 H+ + UMP + 2,3-Bis(3-hydroxytetradecanoyl)-beta-D-glucosediamine 1-phosphate  (cytosol)

30. UDP-3-O-acetylglucosamine deacetylase, EC 3.5.1.108
   H2O + UDP-3-O-(3-hydroxytetradecanoyl)-N-acetylglucosamine => Acetate + UDP-3-O-(3-hydroxytetradecanoyl)-D-glucosamine  (cytosol)
   Genes: WP_004751897.1

31. UDP-3-O-(3-hydroxymyristoyl)glucosamine acyltransferase, EC 2.3.1.191
   (R)-3-Hydroxytetradecanoyl-[acyl-carrier protein] + UDP-3-O-(3-hydroxytetradecanoyl)-D-glucosamine => Acyl carrier protein + H+ + UDP-2,3-bis(3-hydroxytetradecanoyl)glucosamine  (cytosol)
   Genes: WP_004767435.1 or WP_016560972.1

32. Lipid A disaccaride synthase, EC 2.4.1.182
   2,3-Bis(3-hydroxytetradecanoyl)-beta-D-glucosaminyl 1-phosphate + UDP-2,3-bis(3-hydroxytetradecanoyl)glucosamine => H+ + Lipid A Disaccharide + UDP  (cytosol)
   Genes: WP_004750697.1

33. Tetraacyldisaccharide 4'kinase, EC 2.7.1.130
   ATP + Lipid A Disaccharide => ADP + H+ + 2,3,2'3'-Tetrakis(beta-hydroxymyristoyl)-D-glucosaminyl-1,6-beta-D-glucosamine 1,4'-bisphosphate  (cytosol)
   Genes: WP_004759487.1

34. UDP-sugar hydrolase, EC 3.6.1.54
   H2O + UDP-2,3-bis(3-hydroxytetradecanoyl)glucosamine => 2 H+ + 2,3-Bis(3-hydroxytetradecanoyl)-beta-D-glucosaminyl 1-phosphate + UMP  (cytosol)

35. Endotoxin Synthesis (myristoyl transferase), EC 2.3.1.243
   KDO(2)-lipid IV(A) with laurate + Myristoyl-ACP (n-C14:0ACP) => Acyl carrier protein + KDO(2)-lipid (A)  (cytosol)

36. Heptosyltransferase I (LPS core synthesis), EC 2.4
   ADP-L-glycero-D-manno-heptose + KDO(2)-lipid (A) => ADP + H+ + Heptosyl-kdo2-lipidA  (cytosol)

37. Heptosyltransferase II (LPS core synthesis), EC 2
   ADP-L-glycero-D-manno-heptose + Heptosyl-kdo2-lipidA => ADP + H+ + Heptosyl-heptosyl-kdo2-lipidA  (cytosol)
   Genes: WP_016748733.1 or WP_025175836.1

38. Glucosyltransferase (LPS core synthesis) (glucosyl-(1->4Hep1)-heptosyl-(1->3)-heptosyl-(1->5)-kdo2-lipidA)
   Heptosyl-heptosyl-kdo2-lipidA + UDPglucose => H+ + UDP + Glucosyl-heptosyl-heptosyl-kdo2-lipidA  (cytosol)
   Genes: WP_004754748.1

39. Heptosyltransferase (LPS core synthesis) (heptosyl-(1->3Hep2)-glucosyl-(1->4Hep1)-heptosyl-(1->3)-heptosyl-(1->5)-kdo2-lipidA)
   ADP-L-glycero-D-manno-heptose + Glucosyl-heptosyl-heptosyl-kdo2-lipidA => ADP + H+ + Heptosyl-glucosyl-heptosyl-heptosyl-kdo2-lipidA  (cytosol)

40. Geobacter metallireucens modelified lipid A transport via ABC system (periplasm)
   ATP [cytosol] + H2O [cytosol] + Heptosyl-glucosyl-heptosyl-heptosyl-kdo2-lipidA [cytosol] => ADP [cytosol] + H+ [cytosol] + Phosphate [cytosol] + Heptosyl-glucosyl-heptosyl-heptosyl-kdo2-lipidA [periplasm]
   Genes: WP_085975058.1

41. 4-amino-4-deoxy-L-arabinotransferase (LPS lipid A modification, periplasmic face of membrane))
   Undecaprenyl phosphate-4-amino-4-deoxy-L-arabinose + Heptosyl-glucosyl-heptosyl-heptosyl-kdo2-lipidA => Undecaprenyl phosphate + 4-Amino-4-deoxy-L-arabinose modified core oligosaccharide lipid A (G. metallireducens, variant 1)  (periplasm)
   Genes: WP_004758521.1

42. G. metallireducens core lipid A transport via ABC system (periplasm to extracellular)
   ATP [cytosol] + H2O [cytosol] + 4-Amino-4-deoxy-L-arabinose modified core oligosaccharide lipid A (G. metallireducens, variant 1) [periplasm] => ADP [cytosol] + H+ [cytosol] + Phosphate [cytosol] + 4-Amino-4-deoxy-L-arabinose modified core oligosaccharide lipid A (G. metallireducens, variant 1) [extracellular space]

43. Lipid A transport via ABC system (periplasm)
   ATP [cytosol] + H2O [cytosol] + KDO(2)-lipid (A) [cytosol] => ADP [cytosol] + H+ [cytosol] + Phosphate [cytosol] + KDO(2)-lipid (A) [periplasm]
   Genes: WP_004754744.1 or WP_085975058.1

44. Lipid A transport via vector (periplasm to extracellular)
   KDO(2)-lipid (A) [periplasm] => KDO(2)-lipid (A) [extracellular space]

45. Endotoxin Synthesis (palmitoleoyl ACP)
   Cis-hexadec-9-enoyl-[acyl-carrier protein] (n-C16:1) + KDO(2)-lipid IV(A) => Acyl carrier protein + KDO(2)-lipid IV(A) with palmitoleoyl  (cytosol)
   Genes: WP_016561090.1

46. Endotoxin Synthesis (myristoyl transferase)
   KDO(2)-lipid IV(A) with palmitoleoyl + Myristoyl-ACP (n-C14:0ACP) => Acyl carrier protein + Cold adapted KDO(2)-lipid (A)  (cytosol)

47. Lipid (cold) A transport via ABC system (periplasm)
   ATP [cytosol] + H2O [cytosol] + Cold adapted KDO(2)-lipid (A) [cytosol] => ADP [cytosol] + H+ [cytosol] + Phosphate [cytosol] + Cold adapted KDO(2)-lipid (A) [periplasm]
   Genes: WP_004754744.1

48. Cold lipid A transport via vector (periplasm to extracellular)
   Cold adapted KDO(2)-lipid (A) [periplasm] => Cold adapted KDO(2)-lipid (A) [extracellular space]

49. Sedoheptulose 7-phosphate isomerase, EC 5.3.1.28
   Sedoheptulose 7-phosphate => D-Glycero-D-manno-heptose 7-phosphate  (cytosol)
   Genes: WP_004752075.1 or WP_004766667.1

50. D-glycero-D-manno-heptose 7-phosphate kinase
   ATP + D-Glycero-D-manno-heptose 7-phosphate => ADP + D-Glycero-D-manno-heptose 1,7-bisphosphate + H+  (cytosol)
   Genes: WP_004752264.1 or WP_016560495.1

51. D-glycero-D-manno-heptose 1,7-bisphosphate phosphatase
   D-Glycero-D-manno-heptose 1,7-bisphosphate + H2O => D-Glycero-D-manno-heptose 1-phosphate + Phosphate  (cytosol)

52. D-glycero-D-manno-hepose 1-phosphate adenyltransferase, EC 2.7.7.70
   ATP + D-Glycero-D-manno-heptose 1-phosphate + H+ => ADP-D-glycero-D-manno-heptose + Diphosphate  (cytosol)
   Genes: WP_004752264.1 or WP_016560495.1

53. ADP-D-glycero-D-manno-heptose epimerase, EC 5.1.3.20
   ADP-D-glycero-D-manno-heptose => ADP-L-glycero-D-manno-heptose  (cytosol)
   Genes: WP_004751780.1 or WP_004755430.1

54. UDP-N-acetylglucosamine 3-dehydrogenase, NAD-dependent
   Nicotinamide adenine dinucleotide + UDP-N-acetyl-D-glucosamine <=> H+ + Nicotinamide adenine dinucleotide - reduced + UDP-2-acetamido-2-deoxy-alpha-D-ribo-hexopyranos-3-ulose  (cytosol)
   Genes: WP_004755369.1

55. UDP-2-acetamido-2-deoxy-alpha-D-ribo-hexopyranos-3-ulose 3-aminotransferase
   L-Glutamate + UDP-2-acetamido-2-deoxy-alpha-D-ribo-hexopyranos-3-ulose <=> 2-Oxoglutarate + UDP-2-N-acetylglucose-2,3-diamine  (cytosol)
   Genes: WP_004753906.1

56. UDP-4''-ketopentose:UDP-4-amino-4-deoxy-L-arabinose aminotransferase, EC 2.6.1.87
   L-Glutamate + UDP-4-keto-pyranose <=> 2-Oxoglutarate + Uridine 5''-diphospho-{beta}-4-deoxy-4-amino-L-arabinose  (cytosol)
   Genes: WP_004754030.1 or WP_004755523.1 or WP_016560426.1

57. UDP-glucuronate C-4'' decarboxylase, EC 1.1.1.305
   Nicotinamide adenine dinucleotide + UDP-D-glucuronate => CO2 + Nicotinamide adenine dinucleotide - reduced + UDP-4-keto-pyranose  (cytosol)

58. Transport (cytoplasm to periplasm)
   Undecaprenyl phosphate-4-amino-4-deoxy-L-arabinose [cytosol] => Undecaprenyl phosphate-4-amino-4-deoxy-L-arabinose [periplasm]

Subsystem: Lipopolysaccharide Biosynthesis / Recycling